Organism: Phytohabitans houttuyneae. Proteins placed by automatic annotation (unreviewed entries).

Sub-pathway: FAD from FMN
Step 1 of 1: FAD synthase (EC 2.7.7.2); riboflavin kinase (EC 2.7.1.26). Genes: ribF (Phou_021320, A0A6V8JYW6)
  FMN + ATP + H(+) = FAD + diphosphate [RHEA:17237]
  riboflavin + ATP = FMN + ADP + H(+) [RHEA:14357]

Pathway: FAD biosynthesis (cofactor biosynthesis) in Phytohabitans houttuyneae.
